Organism: Tarenaya hassleriana
Source: MapMan bin assignment (PLAZA 5.0)

Genes assigned to this bin (6):
THA.LOC104823229, THA.LOC104806578, THA.LOC104823427, THA.LOC104814863, THA.LOC104810808, THA.LOC104816358

MapMan bin: Vesicle trafficking > post-Golgi trafficking > vesicle tethering > RAB-GTPase activities > E-class RAB GTPase
Identifier: 22.3.4.1.5
Parent bin: Vesicle trafficking > post-Golgi trafficking > vesicle tethering > RAB-GTPase activities
